16bestgem Scytosiphon promiscuus MALE: phytate degradation I
Organism: Scytosiphon promiscuus
4 reactions and 10 genes.

reaction | equation | compartment | EC | gene rule | PMID
RXN-7250 | D-myo-inositol (1,2,3) trisphosphate + H2O -> D-myo-inositol (1,2) bisphosphate + phosphate | cytosol | - | (S_promiscuus_M_contig43_13438_1) or (S_promiscuus_M_contig33_10470_1) or (S_promiscuus_M_contig18_4072_1) | -
RXN-7246 | D-myo-inositol (1,2) bisphosphate + H2O -> 1D-myo-inositol 2-monophosphate + phosphate | cytosol | - | (S_promiscuus_M_contig43_13438_1) or (S_promiscuus_M_contig33_10470_1) or (S_promiscuus_M_contig18_4072_1) | -
RXN-7253: RXN-10949 | 1D-myo-inositol 2-monophosphate + H2O -> myo-inositol + phosphate | cytosol | - | (S_promiscuus_M_contig6_16012_1) or (S_promiscuus_M_contig5_14834_1) or (S_promiscuus_M_contig8_17917_1 and S_promiscuus_M_contig16_3477_1) or (S_promiscuus_M_contig19_4461_1) or (S_promiscuus_M_contig9_19073_1) or (S_promiscuus_M_contig3_8870_1) | -
RXN0-5408: myo-Inositol 1-phosphate phosphahydrolase | H2O + 1D-myo-inositol 1-monophosphate -> myo-inositol + phosphate | cytosol | - | (S_promiscuus_M_contig5_14834_1) or (S_promiscuus_M_contig6_16012_1) or (S_promiscuus_M_contig3_8870_1) or (S_promiscuus_M_contig8_17917_1 and S_promiscuus_M_contig16_3477_1) or (S_promiscuus_M_contig9_19073_1) or (S_promiscuus_M_contig19_4461_1) | -

Genes: S_promiscuus_M_contig43_13438_1, S_promiscuus_M_contig33_10470_1, S_promiscuus_M_contig18_4072_1, S_promiscuus_M_contig6_16012_1, S_promiscuus_M_contig5_14834_1, S_promiscuus_M_contig8_17917_1, S_promiscuus_M_contig16_3477_1, S_promiscuus_M_contig19_4461_1, S_promiscuus_M_contig9_19073_1, S_promiscuus_M_contig3_8870_1